BGIOSGA009392 targets (part 5 of 8)
Oryza sativa Indica Group, PlantRegMap

Method: promoter scan with the factor's binding motif, no further support

Genes with the motif in their promoter, continued:
BGIOSGA019645, BGIOSGA019646, BGIOSGA019647, BGIOSGA019648, BGIOSGA019650, BGIOSGA019657, BGIOSGA019660, BGIOSGA019662, BGIOSGA019668, BGIOSGA019670, BGIOSGA019671, BGIOSGA019674, BGIOSGA019675, BGIOSGA019678, BGIOSGA019682, BGIOSGA019683, BGIOSGA019685, BGIOSGA019686, BGIOSGA019688, BGIOSGA019689, BGIOSGA019690, BGIOSGA019692, BGIOSGA019693, BGIOSGA019694, BGIOSGA019695,
BGIOSGA019696, BGIOSGA019699, BGIOSGA019700, BGIOSGA019701, BGIOSGA019702, BGIOSGA019707, BGIOSGA019708, BGIOSGA019710, BGIOSGA019713, BGIOSGA019715, BGIOSGA019724, BGIOSGA019729, BGIOSGA019730, BGIOSGA019732, BGIOSGA019735, BGIOSGA019744, BGIOSGA019745, BGIOSGA019748, BGIOSGA019750, BGIOSGA019754, BGIOSGA019758, BGIOSGA019759, BGIOSGA019760, BGIOSGA019764, BGIOSGA019769,
BGIOSGA019771, BGIOSGA019776, BGIOSGA019777, BGIOSGA019779, BGIOSGA019780, BGIOSGA019781, BGIOSGA019784, BGIOSGA019785, BGIOSGA019790, BGIOSGA019793, BGIOSGA019801, BGIOSGA019806, BGIOSGA019807, BGIOSGA019808, BGIOSGA019809, BGIOSGA019810, BGIOSGA019812, BGIOSGA019813, BGIOSGA019818, BGIOSGA019819, BGIOSGA019820, BGIOSGA019823, BGIOSGA019824, BGIOSGA019825, BGIOSGA019826,
BGIOSGA019832, BGIOSGA019839, BGIOSGA019840, BGIOSGA019841, BGIOSGA019844, BGIOSGA019852, BGIOSGA019853, BGIOSGA019855, BGIOSGA019856, BGIOSGA019859, BGIOSGA019860, BGIOSGA019863, BGIOSGA019864, BGIOSGA019866, BGIOSGA019867, BGIOSGA019869, BGIOSGA019870, BGIOSGA019871, BGIOSGA019872, BGIOSGA019873, BGIOSGA019877, BGIOSGA019879, BGIOSGA019880, BGIOSGA019881, BGIOSGA019882,
BGIOSGA019885, BGIOSGA019886, BGIOSGA019887, BGIOSGA019888, BGIOSGA019890, BGIOSGA019893, BGIOSGA019894, BGIOSGA019895, BGIOSGA019897, BGIOSGA019902, BGIOSGA019905, BGIOSGA019906, BGIOSGA019907, BGIOSGA019910, BGIOSGA019912, BGIOSGA019914, BGIOSGA019916, BGIOSGA019920, BGIOSGA019923, BGIOSGA019926, BGIOSGA019930, BGIOSGA019934, BGIOSGA019936, BGIOSGA019941, BGIOSGA019943,
BGIOSGA019947, BGIOSGA019949, BGIOSGA019950, BGIOSGA019954, BGIOSGA019955, BGIOSGA019956, BGIOSGA019957, BGIOSGA019959, BGIOSGA019961, BGIOSGA019964, BGIOSGA019966, BGIOSGA019969, BGIOSGA019974, BGIOSGA019975, BGIOSGA019977, BGIOSGA019978, BGIOSGA019980, BGIOSGA019983, BGIOSGA019984, BGIOSGA019987, BGIOSGA019988, BGIOSGA019989, BGIOSGA019990, BGIOSGA019993, BGIOSGA019996,
BGIOSGA019997, BGIOSGA019998, BGIOSGA020000, BGIOSGA020002, BGIOSGA020007, BGIOSGA020008, BGIOSGA020009, BGIOSGA020010, BGIOSGA020011, BGIOSGA020014, BGIOSGA020015, BGIOSGA020017, BGIOSGA020018, BGIOSGA020020, BGIOSGA020025, BGIOSGA020027, BGIOSGA020030, BGIOSGA020032, BGIOSGA020033, BGIOSGA020037, BGIOSGA020039, BGIOSGA020042, BGIOSGA020043, BGIOSGA020044, BGIOSGA020045,
BGIOSGA020048, BGIOSGA020049, BGIOSGA020050, BGIOSGA020051, BGIOSGA020052, BGIOSGA020053, BGIOSGA020055, BGIOSGA020056, BGIOSGA020059, BGIOSGA020061, BGIOSGA020062, BGIOSGA020063, BGIOSGA020065, BGIOSGA020071, BGIOSGA020075, BGIOSGA020083, BGIOSGA020084, BGIOSGA020086, BGIOSGA020087, BGIOSGA020088, BGIOSGA020090, BGIOSGA020093, BGIOSGA020094, BGIOSGA020098, BGIOSGA020099,
BGIOSGA020102, BGIOSGA020103, BGIOSGA020104, BGIOSGA020106, BGIOSGA020110, BGIOSGA020111, BGIOSGA020112, BGIOSGA020115, BGIOSGA020116, BGIOSGA020117, BGIOSGA020118, BGIOSGA020122, BGIOSGA020123, BGIOSGA020124, BGIOSGA020128, BGIOSGA020129, BGIOSGA020133, BGIOSGA020134, BGIOSGA020137, BGIOSGA020138, BGIOSGA020140, BGIOSGA020148, BGIOSGA020149, BGIOSGA020151, BGIOSGA020152,
BGIOSGA020156, BGIOSGA020157, BGIOSGA020160, BGIOSGA020161, BGIOSGA020162, BGIOSGA020163, BGIOSGA020169, BGIOSGA020171, BGIOSGA020174, BGIOSGA020180, BGIOSGA020187, BGIOSGA020189, BGIOSGA020190, BGIOSGA020191, BGIOSGA020192, BGIOSGA020194, BGIOSGA020197, BGIOSGA020201, BGIOSGA020202, BGIOSGA020203, BGIOSGA020206, BGIOSGA020209, BGIOSGA020210, BGIOSGA020215, BGIOSGA020219,
BGIOSGA020220, BGIOSGA020221, BGIOSGA020222, BGIOSGA020224, BGIOSGA020229, BGIOSGA020230, BGIOSGA020232, BGIOSGA020234, BGIOSGA020237, BGIOSGA020239, BGIOSGA020240, BGIOSGA020242, BGIOSGA020245, BGIOSGA020249, BGIOSGA020251, BGIOSGA020252, BGIOSGA020253, BGIOSGA020254, BGIOSGA020257, BGIOSGA020258, BGIOSGA020259, BGIOSGA020260, BGIOSGA020261, BGIOSGA020262, BGIOSGA020263,
BGIOSGA020277, BGIOSGA020278, BGIOSGA020279, BGIOSGA020280, BGIOSGA020284, BGIOSGA020285, BGIOSGA020286, BGIOSGA020290, BGIOSGA020293, BGIOSGA020294, BGIOSGA020296, BGIOSGA020297, BGIOSGA020298, BGIOSGA020306, BGIOSGA020307, BGIOSGA020309, BGIOSGA020310, BGIOSGA020311, BGIOSGA020312, BGIOSGA020313, BGIOSGA020314, BGIOSGA020315, BGIOSGA020316, BGIOSGA020317, BGIOSGA020318,
BGIOSGA020320, BGIOSGA020321, BGIOSGA020323, BGIOSGA020325, BGIOSGA020327, BGIOSGA020328, BGIOSGA020329, BGIOSGA020330, BGIOSGA020332, BGIOSGA020335, BGIOSGA020336, BGIOSGA020338, BGIOSGA020339, BGIOSGA020340, BGIOSGA020342, BGIOSGA020344, BGIOSGA020347, BGIOSGA020348, BGIOSGA020349, BGIOSGA020350, BGIOSGA020354, BGIOSGA020357, BGIOSGA020358, BGIOSGA020359, BGIOSGA020360,
BGIOSGA020363, BGIOSGA020367, BGIOSGA020368, BGIOSGA020371, BGIOSGA020374, BGIOSGA020375, BGIOSGA020377, BGIOSGA020379, BGIOSGA020380, BGIOSGA020381, BGIOSGA020382, BGIOSGA020383, BGIOSGA020384, BGIOSGA020386, BGIOSGA020391, BGIOSGA020403, BGIOSGA020404, BGIOSGA020406, BGIOSGA020407, BGIOSGA020408, BGIOSGA020410, BGIOSGA020412, BGIOSGA020417, BGIOSGA020421, BGIOSGA020424,
BGIOSGA020425, BGIOSGA020427, BGIOSGA020428, BGIOSGA020429, BGIOSGA020430, BGIOSGA020432, BGIOSGA020435, BGIOSGA020437, BGIOSGA020438, BGIOSGA020439, BGIOSGA020443, BGIOSGA020449, BGIOSGA020451, BGIOSGA020453, BGIOSGA020458, BGIOSGA020460, BGIOSGA020462, BGIOSGA020469, BGIOSGA020471, BGIOSGA020472, BGIOSGA020476, BGIOSGA020477, BGIOSGA020480, BGIOSGA020481, BGIOSGA020482,
BGIOSGA020483, BGIOSGA020485, BGIOSGA020487, BGIOSGA020489, BGIOSGA020491, BGIOSGA020493, BGIOSGA020496, BGIOSGA020497, BGIOSGA020498, BGIOSGA020501, BGIOSGA020503, BGIOSGA020510, BGIOSGA020512, BGIOSGA020513, BGIOSGA020514, BGIOSGA020518, BGIOSGA020519, BGIOSGA020523, BGIOSGA020526, BGIOSGA020527, BGIOSGA020532, BGIOSGA020533, BGIOSGA020535, BGIOSGA020536, BGIOSGA020537,
BGIOSGA020540, BGIOSGA020541, BGIOSGA020542, BGIOSGA020543, BGIOSGA020544, BGIOSGA020547, BGIOSGA020548, BGIOSGA020549, BGIOSGA020553, BGIOSGA020554, BGIOSGA020555, BGIOSGA020557, BGIOSGA020558, BGIOSGA020559, BGIOSGA020560, BGIOSGA020566, BGIOSGA020567, BGIOSGA020571, BGIOSGA020573, BGIOSGA020575, BGIOSGA020576, BGIOSGA020580, BGIOSGA020583, BGIOSGA020587, BGIOSGA020589,
BGIOSGA020592, BGIOSGA020593, BGIOSGA020594, BGIOSGA020597, BGIOSGA020599, BGIOSGA020603, BGIOSGA020604, BGIOSGA020605, BGIOSGA020608, BGIOSGA020611, BGIOSGA020615, BGIOSGA020618, BGIOSGA020619, BGIOSGA020627, BGIOSGA020632, BGIOSGA020634, BGIOSGA020636, BGIOSGA020637, BGIOSGA020638, BGIOSGA020639, BGIOSGA020645, BGIOSGA020646, BGIOSGA020647, BGIOSGA020650, BGIOSGA020651,
BGIOSGA020652, BGIOSGA020660, BGIOSGA020662, BGIOSGA020663, BGIOSGA020664, BGIOSGA020670, BGIOSGA020673, BGIOSGA020675, BGIOSGA020677, BGIOSGA020678, BGIOSGA020679, BGIOSGA020680, BGIOSGA020681, BGIOSGA020683, BGIOSGA020684, BGIOSGA020688, BGIOSGA020690, BGIOSGA020692, BGIOSGA020696, BGIOSGA020701, BGIOSGA020703, BGIOSGA020705, BGIOSGA020706, BGIOSGA020707, BGIOSGA020708,
BGIOSGA020709, BGIOSGA020716, BGIOSGA020717, BGIOSGA020719, BGIOSGA020720, BGIOSGA020724, BGIOSGA020725, BGIOSGA020726, BGIOSGA020727, BGIOSGA020728, BGIOSGA020729, BGIOSGA020731, BGIOSGA020732, BGIOSGA020733, BGIOSGA020734, BGIOSGA020739, BGIOSGA020741, BGIOSGA020748, BGIOSGA020749, BGIOSGA020750, BGIOSGA020752, BGIOSGA020754, BGIOSGA020755, BGIOSGA020756, BGIOSGA020757,
BGIOSGA020758, BGIOSGA020759, BGIOSGA020760, BGIOSGA020761, BGIOSGA020765, BGIOSGA020766, BGIOSGA020768, BGIOSGA020769, BGIOSGA020770, BGIOSGA020772, BGIOSGA020774, BGIOSGA020776, BGIOSGA020780, BGIOSGA020781, BGIOSGA020784, BGIOSGA020786, BGIOSGA020787, BGIOSGA020792, BGIOSGA020793, BGIOSGA020795, BGIOSGA020798, BGIOSGA020799, BGIOSGA020807, BGIOSGA020808, BGIOSGA020809,
BGIOSGA020814, BGIOSGA020815, BGIOSGA020817, BGIOSGA020820, BGIOSGA020822, BGIOSGA020823, BGIOSGA020825, BGIOSGA020827, BGIOSGA020828, BGIOSGA020832, BGIOSGA020834, BGIOSGA020836, BGIOSGA020837, BGIOSGA020838, BGIOSGA020840, BGIOSGA020841, BGIOSGA020854, BGIOSGA020855, BGIOSGA020857, BGIOSGA020858, BGIOSGA020859, BGIOSGA020860, BGIOSGA020861, BGIOSGA020863, BGIOSGA020866,
BGIOSGA020877, BGIOSGA020881, BGIOSGA020882, BGIOSGA020884, BGIOSGA020890, BGIOSGA020891, BGIOSGA020892, BGIOSGA020893, BGIOSGA020894, BGIOSGA020895, BGIOSGA020896, BGIOSGA020897, BGIOSGA020902, BGIOSGA020903, BGIOSGA020912, BGIOSGA020913, BGIOSGA020919, BGIOSGA020920, BGIOSGA020925, BGIOSGA020926, BGIOSGA020927, BGIOSGA020928, BGIOSGA020931, BGIOSGA020934, BGIOSGA020936,
BGIOSGA020937, BGIOSGA020939, BGIOSGA020940, BGIOSGA020943, BGIOSGA020947, BGIOSGA020951, BGIOSGA020956, BGIOSGA020964, BGIOSGA020970, BGIOSGA020971, BGIOSGA020972, BGIOSGA020973, BGIOSGA020976, BGIOSGA020989, BGIOSGA020992, BGIOSGA020994, BGIOSGA021000, BGIOSGA021001, BGIOSGA021002, BGIOSGA021005, BGIOSGA021007, BGIOSGA021009, BGIOSGA021011, BGIOSGA021015, BGIOSGA021017,
BGIOSGA021018, BGIOSGA021020, BGIOSGA021021, BGIOSGA021023, BGIOSGA021025, BGIOSGA021026, BGIOSGA021030, BGIOSGA021031, BGIOSGA021032, BGIOSGA021033, BGIOSGA021034, BGIOSGA021037, BGIOSGA021038, BGIOSGA021039, BGIOSGA021040, BGIOSGA021044, BGIOSGA021045, BGIOSGA021046, BGIOSGA021047, BGIOSGA021049, BGIOSGA021051, BGIOSGA021054, BGIOSGA021056, BGIOSGA021058, BGIOSGA021062,
BGIOSGA021063, BGIOSGA021065, BGIOSGA021072, BGIOSGA021074, BGIOSGA021079, BGIOSGA021080, BGIOSGA021085, BGIOSGA021090, BGIOSGA021092, BGIOSGA021095, BGIOSGA021099, BGIOSGA021102, BGIOSGA021103, BGIOSGA021108, BGIOSGA021110, BGIOSGA021112, BGIOSGA021113, BGIOSGA021120, BGIOSGA021123, BGIOSGA021124, BGIOSGA021125, BGIOSGA021129, BGIOSGA021130, BGIOSGA021133, BGIOSGA021135,
BGIOSGA021136, BGIOSGA021140, BGIOSGA021151, BGIOSGA021157, BGIOSGA021159, BGIOSGA021160, BGIOSGA021163, BGIOSGA021164, BGIOSGA021166, BGIOSGA021167, BGIOSGA021169, BGIOSGA021170, BGIOSGA021175, BGIOSGA021177, BGIOSGA021180, BGIOSGA021199, BGIOSGA021203, BGIOSGA021208, BGIOSGA021211, BGIOSGA021213, BGIOSGA021216, BGIOSGA021234, BGIOSGA021235, BGIOSGA021263, BGIOSGA021271,
BGIOSGA021272, BGIOSGA021273, BGIOSGA021278, BGIOSGA021279, BGIOSGA021282, BGIOSGA021292, BGIOSGA021294, BGIOSGA021299, BGIOSGA021304, BGIOSGA021309, BGIOSGA021312, BGIOSGA021315, BGIOSGA021319, BGIOSGA021320, BGIOSGA021321, BGIOSGA021325, BGIOSGA021327, BGIOSGA021328, BGIOSGA021329, BGIOSGA021330, BGIOSGA021332, BGIOSGA021334, BGIOSGA021335, BGIOSGA021337, BGIOSGA021341,
BGIOSGA021342, BGIOSGA021343, BGIOSGA021346, BGIOSGA021347, BGIOSGA021360, BGIOSGA021365, BGIOSGA021368, BGIOSGA021370, BGIOSGA021375, BGIOSGA021378, BGIOSGA021379, BGIOSGA021382, BGIOSGA021383, BGIOSGA021388, BGIOSGA021390, BGIOSGA021393, BGIOSGA021401, BGIOSGA021402, BGIOSGA021408, BGIOSGA021414, BGIOSGA021415, BGIOSGA021422, BGIOSGA021427, BGIOSGA021432, BGIOSGA021433,
BGIOSGA021434, BGIOSGA021435, BGIOSGA021436, BGIOSGA021437, BGIOSGA021438, BGIOSGA021441, BGIOSGA021442, BGIOSGA021444, BGIOSGA021448, BGIOSGA021461, BGIOSGA021469, BGIOSGA021471, BGIOSGA021472, BGIOSGA021476, BGIOSGA021478, BGIOSGA021479, BGIOSGA021481, BGIOSGA021486, BGIOSGA021489, BGIOSGA021490, BGIOSGA021492, BGIOSGA021493, BGIOSGA021498, BGIOSGA021501, BGIOSGA021504,
BGIOSGA021510, BGIOSGA021511, BGIOSGA021512, BGIOSGA021514, BGIOSGA021516, BGIOSGA021517, BGIOSGA021521, BGIOSGA021523, BGIOSGA021524, BGIOSGA021525, BGIOSGA021527, BGIOSGA021528, BGIOSGA021529, BGIOSGA021531, BGIOSGA021532, BGIOSGA021533, BGIOSGA021534, BGIOSGA021535, BGIOSGA021538, BGIOSGA021539, BGIOSGA021541, BGIOSGA021542, BGIOSGA021547, BGIOSGA021548, BGIOSGA021550,
BGIOSGA021557, BGIOSGA021559, BGIOSGA021564, BGIOSGA021565, BGIOSGA021567, BGIOSGA021571, BGIOSGA021572, BGIOSGA021574, BGIOSGA021575, BGIOSGA021576, BGIOSGA021577, BGIOSGA021578, BGIOSGA021582, BGIOSGA021583, BGIOSGA021584, BGIOSGA021587, BGIOSGA021588, BGIOSGA021590, BGIOSGA021594, BGIOSGA021600, BGIOSGA021603, BGIOSGA021604, BGIOSGA021605, BGIOSGA021608, BGIOSGA021613,
BGIOSGA021614, BGIOSGA021617, BGIOSGA021618, BGIOSGA021619, BGIOSGA021620, BGIOSGA021621, BGIOSGA021622, BGIOSGA021623, BGIOSGA021624, BGIOSGA021626, BGIOSGA021627, BGIOSGA021628, BGIOSGA021629, BGIOSGA021630, BGIOSGA021631, BGIOSGA021632, BGIOSGA021633, BGIOSGA021636, BGIOSGA021638, BGIOSGA021639, BGIOSGA021644, BGIOSGA021645, BGIOSGA021646, BGIOSGA021647, BGIOSGA021648,
BGIOSGA021651, BGIOSGA021654, BGIOSGA021657, BGIOSGA021659, BGIOSGA021660, BGIOSGA021661, BGIOSGA021662, BGIOSGA021663, BGIOSGA021664, BGIOSGA021668, BGIOSGA021672, BGIOSGA021676, BGIOSGA021677, BGIOSGA021680, BGIOSGA021682, BGIOSGA021683, BGIOSGA021684, BGIOSGA021689, BGIOSGA021690, BGIOSGA021691, BGIOSGA021692, BGIOSGA021694, BGIOSGA021700, BGIOSGA021702, BGIOSGA021704,
BGIOSGA021708, BGIOSGA021711, BGIOSGA021712, BGIOSGA021715, BGIOSGA021719, BGIOSGA021720, BGIOSGA021723, BGIOSGA021725, BGIOSGA021726, BGIOSGA021728, BGIOSGA021729, BGIOSGA021733, BGIOSGA021734, BGIOSGA021735, BGIOSGA021737, BGIOSGA021738, BGIOSGA021742, BGIOSGA021745, BGIOSGA021748, BGIOSGA021750, BGIOSGA021751, BGIOSGA021752, BGIOSGA021753, BGIOSGA021754, BGIOSGA021755,
BGIOSGA021757, BGIOSGA021760, BGIOSGA021762, BGIOSGA021764, BGIOSGA021768, BGIOSGA021770, BGIOSGA021771, BGIOSGA021772, BGIOSGA021773, BGIOSGA021774, BGIOSGA021777, BGIOSGA021779, BGIOSGA021782, BGIOSGA021783, BGIOSGA021784, BGIOSGA021787, BGIOSGA021792, BGIOSGA021794, BGIOSGA021798, BGIOSGA021800, BGIOSGA021802, BGIOSGA021803, BGIOSGA021806, BGIOSGA021807, BGIOSGA021810,
BGIOSGA021811, BGIOSGA021812, BGIOSGA021814, BGIOSGA021815, BGIOSGA021816, BGIOSGA021818, BGIOSGA021819, BGIOSGA021820, BGIOSGA021821, BGIOSGA021822, BGIOSGA021823, BGIOSGA021826, BGIOSGA021828, BGIOSGA021829, BGIOSGA021830, BGIOSGA021831, BGIOSGA021832, BGIOSGA021833, BGIOSGA021834, BGIOSGA021835, BGIOSGA021836, BGIOSGA021838, BGIOSGA021843, BGIOSGA021846, BGIOSGA021847,
BGIOSGA021850, BGIOSGA021852, BGIOSGA021856, BGIOSGA021860, BGIOSGA021861, BGIOSGA021863, BGIOSGA021864, BGIOSGA021865, BGIOSGA021867, BGIOSGA021871, BGIOSGA021872, BGIOSGA021876, BGIOSGA021877, BGIOSGA021878, BGIOSGA021880, BGIOSGA021881, BGIOSGA021882, BGIOSGA021884, BGIOSGA021886, BGIOSGA021890, BGIOSGA021891, BGIOSGA021892, BGIOSGA021893, BGIOSGA021895, BGIOSGA021897,
BGIOSGA021898, BGIOSGA021899, BGIOSGA021900, BGIOSGA021901, BGIOSGA021903, BGIOSGA021906, BGIOSGA021907, BGIOSGA021910, BGIOSGA021912, BGIOSGA021913, BGIOSGA021915, BGIOSGA021916, BGIOSGA021918, BGIOSGA021924, BGIOSGA021926, BGIOSGA021930, BGIOSGA021934, BGIOSGA021937, BGIOSGA021941, BGIOSGA021944, BGIOSGA021945, BGIOSGA021947, BGIOSGA021951, BGIOSGA021952, BGIOSGA021958,
BGIOSGA021961, BGIOSGA021963, BGIOSGA021964, BGIOSGA021967, BGIOSGA021969, BGIOSGA021971, BGIOSGA021972, BGIOSGA021973, BGIOSGA021974, BGIOSGA021975, BGIOSGA021976, BGIOSGA021977, BGIOSGA021979, BGIOSGA021980, BGIOSGA021981, BGIOSGA021983, BGIOSGA021984, BGIOSGA021985, BGIOSGA021987, BGIOSGA021991, BGIOSGA021994, BGIOSGA021999, BGIOSGA022001, BGIOSGA022003, BGIOSGA022005,
BGIOSGA022007, BGIOSGA022009, BGIOSGA022013, BGIOSGA022014, BGIOSGA022015, BGIOSGA022017, BGIOSGA022018, BGIOSGA022019, BGIOSGA022022, BGIOSGA022023, BGIOSGA022024, BGIOSGA022025, BGIOSGA022030, BGIOSGA022040, BGIOSGA022047, BGIOSGA022050, BGIOSGA022051, BGIOSGA022054, BGIOSGA022056, BGIOSGA022059, BGIOSGA022065, BGIOSGA022068, BGIOSGA022069, BGIOSGA022070, BGIOSGA022071,
BGIOSGA022074, BGIOSGA022075, BGIOSGA022076, BGIOSGA022080, BGIOSGA022081, BGIOSGA022085, BGIOSGA022086, BGIOSGA022087, BGIOSGA022088, BGIOSGA022089, BGIOSGA022090, BGIOSGA022091, BGIOSGA022096, BGIOSGA022100, BGIOSGA022101, BGIOSGA022106, BGIOSGA022107, BGIOSGA022109, BGIOSGA022111, BGIOSGA022112, BGIOSGA022117, BGIOSGA022119, BGIOSGA022120, BGIOSGA022121, BGIOSGA022124,
BGIOSGA022126, BGIOSGA022129, BGIOSGA022131, BGIOSGA022136, BGIOSGA022137, BGIOSGA022142, BGIOSGA022150, BGIOSGA022154, BGIOSGA022157, BGIOSGA022161, BGIOSGA022163, BGIOSGA022164, BGIOSGA022171, BGIOSGA022172, BGIOSGA022173, BGIOSGA022177, BGIOSGA022181, BGIOSGA022185, BGIOSGA022187, BGIOSGA022188, BGIOSGA022190, BGIOSGA022193, BGIOSGA022196, BGIOSGA022198, BGIOSGA022199,
BGIOSGA022213, BGIOSGA022215, BGIOSGA022218, BGIOSGA022222, BGIOSGA022227, BGIOSGA022228, BGIOSGA022234, BGIOSGA022235, BGIOSGA022237, BGIOSGA022244, BGIOSGA022245, BGIOSGA022246, BGIOSGA022247, BGIOSGA022249, BGIOSGA022251, BGIOSGA022252, BGIOSGA022255, BGIOSGA022257, BGIOSGA022259, BGIOSGA022260, BGIOSGA022261, BGIOSGA022262, BGIOSGA022263, BGIOSGA022264, BGIOSGA022265,
BGIOSGA022268, BGIOSGA022274, BGIOSGA022276, BGIOSGA022277, BGIOSGA022279, BGIOSGA022281, BGIOSGA022282, BGIOSGA022286, BGIOSGA022287, BGIOSGA022290, BGIOSGA022293, BGIOSGA022297, BGIOSGA022303, BGIOSGA022305, BGIOSGA022306, BGIOSGA022310, BGIOSGA022313, BGIOSGA022321, BGIOSGA022322, BGIOSGA022323, BGIOSGA022326, BGIOSGA022328, BGIOSGA022329, BGIOSGA022331, BGIOSGA022332,
BGIOSGA022333, BGIOSGA022335, BGIOSGA022336, BGIOSGA022337, BGIOSGA022340, BGIOSGA022341, BGIOSGA022343, BGIOSGA022346, BGIOSGA022347, BGIOSGA022352, BGIOSGA022353, BGIOSGA022354, BGIOSGA022356, BGIOSGA022357, BGIOSGA022359, BGIOSGA022360, BGIOSGA022361, BGIOSGA022362, BGIOSGA022364, BGIOSGA022365, BGIOSGA022366, BGIOSGA022370, BGIOSGA022371, BGIOSGA022372, BGIOSGA022373,
BGIOSGA022377, BGIOSGA022380, BGIOSGA022381, BGIOSGA022382, BGIOSGA022383, BGIOSGA022384, BGIOSGA022385, BGIOSGA022386, BGIOSGA022387, BGIOSGA022388, BGIOSGA022393, BGIOSGA022395, BGIOSGA022396, BGIOSGA022397, BGIOSGA022399, BGIOSGA022400, BGIOSGA022401, BGIOSGA022405, BGIOSGA022409, BGIOSGA022410, BGIOSGA022411, BGIOSGA022412, BGIOSGA022413, BGIOSGA022419, BGIOSGA022423,
BGIOSGA022426, BGIOSGA022428, BGIOSGA022429, BGIOSGA022431, BGIOSGA022432, BGIOSGA022433, BGIOSGA022438, BGIOSGA022439, BGIOSGA022440, BGIOSGA022442, BGIOSGA022447, BGIOSGA022449, BGIOSGA022452, BGIOSGA022453, BGIOSGA022455, BGIOSGA022456, BGIOSGA022457, BGIOSGA022458, BGIOSGA022460, BGIOSGA022461, BGIOSGA022464, BGIOSGA022466, BGIOSGA022468, BGIOSGA022473, BGIOSGA022474,
BGIOSGA022477, BGIOSGA022478, BGIOSGA022480, BGIOSGA022481, BGIOSGA022482, BGIOSGA022485, BGIOSGA022486, BGIOSGA022490, BGIOSGA022492, BGIOSGA022497, BGIOSGA022501, BGIOSGA022503, BGIOSGA022504, BGIOSGA022509, BGIOSGA022510, BGIOSGA022511, BGIOSGA022512, BGIOSGA022515, BGIOSGA022516, BGIOSGA022517, BGIOSGA022523, BGIOSGA022527, BGIOSGA022528, BGIOSGA022529, BGIOSGA022530,
BGIOSGA022532, BGIOSGA022537, BGIOSGA022539, BGIOSGA022540, BGIOSGA022542, BGIOSGA022543, BGIOSGA022544, BGIOSGA022547, BGIOSGA022548, BGIOSGA022550, BGIOSGA022551, BGIOSGA022553, BGIOSGA022554, BGIOSGA022555, BGIOSGA022557, BGIOSGA022560, BGIOSGA022562, BGIOSGA022563, BGIOSGA022566, BGIOSGA022570, BGIOSGA022572, BGIOSGA022575, BGIOSGA022576, BGIOSGA022577, BGIOSGA022578,
BGIOSGA022581, BGIOSGA022590, BGIOSGA022593, BGIOSGA022596, BGIOSGA022601, BGIOSGA022602, BGIOSGA022603, BGIOSGA022604, BGIOSGA022609, BGIOSGA022610, BGIOSGA022612, BGIOSGA022614, BGIOSGA022620, BGIOSGA022622, BGIOSGA022623, BGIOSGA022624, BGIOSGA022625, BGIOSGA022627, BGIOSGA022630, BGIOSGA022631, BGIOSGA022632, BGIOSGA022633, BGIOSGA022635, BGIOSGA022640, BGIOSGA022642,
BGIOSGA022643, BGIOSGA022646, BGIOSGA022651, BGIOSGA022653, BGIOSGA022654, BGIOSGA022655, BGIOSGA022658, BGIOSGA022661, BGIOSGA022664, BGIOSGA022665, BGIOSGA022668, BGIOSGA022671, BGIOSGA022675, BGIOSGA022677, BGIOSGA022678, BGIOSGA022681, BGIOSGA022685, BGIOSGA022688, BGIOSGA022695, BGIOSGA022698, BGIOSGA022701, BGIOSGA022703, BGIOSGA022704, BGIOSGA022705, BGIOSGA022707,
BGIOSGA022708, BGIOSGA022709, BGIOSGA022710, BGIOSGA022711, BGIOSGA022713, BGIOSGA022721, BGIOSGA022725, BGIOSGA022726, BGIOSGA022728, BGIOSGA022741, BGIOSGA022743, BGIOSGA022745, BGIOSGA022746, BGIOSGA022748, BGIOSGA022751, BGIOSGA022755, BGIOSGA022756, BGIOSGA022759, BGIOSGA022762, BGIOSGA022765, BGIOSGA022772, BGIOSGA022773, BGIOSGA022775, BGIOSGA022778, BGIOSGA022781,
BGIOSGA022784, BGIOSGA022786, BGIOSGA022792, BGIOSGA022793, BGIOSGA022794, BGIOSGA022795, BGIOSGA022797, BGIOSGA022799, BGIOSGA022800, BGIOSGA022807, BGIOSGA022810, BGIOSGA022811, BGIOSGA022812, BGIOSGA022813, BGIOSGA022814, BGIOSGA022815, BGIOSGA022817, BGIOSGA022818, BGIOSGA022820, BGIOSGA022826, BGIOSGA022827, BGIOSGA022829, BGIOSGA022833, BGIOSGA022834, BGIOSGA022835,
BGIOSGA022837, BGIOSGA022838, BGIOSGA022840, BGIOSGA022842, BGIOSGA022843, BGIOSGA022844, BGIOSGA022849, BGIOSGA022850, BGIOSGA022851, BGIOSGA022852, BGIOSGA022856, BGIOSGA022861, BGIOSGA022873, BGIOSGA022876, BGIOSGA022880, BGIOSGA022883, BGIOSGA022889, BGIOSGA022892, BGIOSGA022893, BGIOSGA022897, BGIOSGA022903, BGIOSGA022904, BGIOSGA022905, BGIOSGA022908, BGIOSGA022912,
BGIOSGA022913, BGIOSGA022917, BGIOSGA022918, BGIOSGA022925, BGIOSGA022927, BGIOSGA022928, BGIOSGA022929, BGIOSGA022930, BGIOSGA022931, BGIOSGA022932, BGIOSGA022933, BGIOSGA022934, BGIOSGA022936, BGIOSGA022949, BGIOSGA022951, BGIOSGA022952, BGIOSGA022953, BGIOSGA022958, BGIOSGA022965, BGIOSGA022966, BGIOSGA022968, BGIOSGA022971, BGIOSGA022972, BGIOSGA022976, BGIOSGA022978,
BGIOSGA022983, BGIOSGA022985, BGIOSGA022986, BGIOSGA022988, BGIOSGA022989, BGIOSGA022990, BGIOSGA022992, BGIOSGA023003, BGIOSGA023006, BGIOSGA023008, BGIOSGA023011, BGIOSGA023016, BGIOSGA023019, BGIOSGA023020, BGIOSGA023022, BGIOSGA023026, BGIOSGA023031, BGIOSGA023035, BGIOSGA023039, BGIOSGA023041, BGIOSGA023042, BGIOSGA023043, BGIOSGA023045, BGIOSGA023047, BGIOSGA023049,
BGIOSGA023051, BGIOSGA023052, BGIOSGA023055, BGIOSGA023058, BGIOSGA023059, BGIOSGA023065, BGIOSGA023067, BGIOSGA023069, BGIOSGA023071, BGIOSGA023072, BGIOSGA023073, BGIOSGA023076, BGIOSGA023079, BGIOSGA023080, BGIOSGA023081, BGIOSGA023082, BGIOSGA023083, BGIOSGA023084, BGIOSGA023085, BGIOSGA023086, BGIOSGA023090, BGIOSGA023091, BGIOSGA023095, BGIOSGA023097, BGIOSGA023099,
BGIOSGA023100, BGIOSGA023102, BGIOSGA023104, BGIOSGA023106, BGIOSGA023107, BGIOSGA023111, BGIOSGA023112, BGIOSGA023115, BGIOSGA023118, BGIOSGA023120, BGIOSGA023121, BGIOSGA023124, BGIOSGA023125, BGIOSGA023126, BGIOSGA023127, BGIOSGA023131, BGIOSGA023135, BGIOSGA023138, BGIOSGA023139, BGIOSGA023148, BGIOSGA023150, BGIOSGA023154, BGIOSGA023171, BGIOSGA023173, BGIOSGA023176,
BGIOSGA023179, BGIOSGA023182, BGIOSGA023187, BGIOSGA023191, BGIOSGA023193, BGIOSGA023194, BGIOSGA023195, BGIOSGA023196, BGIOSGA023197, BGIOSGA023198, BGIOSGA023199, BGIOSGA023200, BGIOSGA023201, BGIOSGA023202, BGIOSGA023203, BGIOSGA023204, BGIOSGA023208, BGIOSGA023210, BGIOSGA023211, BGIOSGA023215, BGIOSGA023216, BGIOSGA023218, BGIOSGA023219, BGIOSGA023223, BGIOSGA023224,
BGIOSGA023225, BGIOSGA023226, BGIOSGA023228, BGIOSGA023229, BGIOSGA023231, BGIOSGA023234, BGIOSGA023235, BGIOSGA023238, BGIOSGA023239, BGIOSGA023242, BGIOSGA023243, BGIOSGA023245, BGIOSGA023246, BGIOSGA023248, BGIOSGA023250, BGIOSGA023252, BGIOSGA023254, BGIOSGA023255, BGIOSGA023256, BGIOSGA023265, BGIOSGA023267, BGIOSGA023268, BGIOSGA023272, BGIOSGA023277, BGIOSGA023278,
BGIOSGA023279, BGIOSGA023280, BGIOSGA023283, BGIOSGA023284, BGIOSGA023285, BGIOSGA023286, BGIOSGA023287, BGIOSGA023288, BGIOSGA023291, BGIOSGA023292, BGIOSGA023293, BGIOSGA023294, BGIOSGA023295, BGIOSGA023297, BGIOSGA023299, BGIOSGA023300, BGIOSGA023301, BGIOSGA023304, BGIOSGA023305, BGIOSGA023306, BGIOSGA023308, BGIOSGA023310, BGIOSGA023311, BGIOSGA023312, BGIOSGA023313,
BGIOSGA023316, BGIOSGA023320, BGIOSGA023322, BGIOSGA023324, BGIOSGA023325, BGIOSGA023326, BGIOSGA023327, BGIOSGA023328, BGIOSGA023331, BGIOSGA023333, BGIOSGA023334, BGIOSGA023336, BGIOSGA023341, BGIOSGA023343, BGIOSGA023345, BGIOSGA023350, BGIOSGA023351, BGIOSGA023354, BGIOSGA023356, BGIOSGA023358, BGIOSGA023359, BGIOSGA023360, BGIOSGA023361, BGIOSGA023362, BGIOSGA023364,
BGIOSGA023365, BGIOSGA023366, BGIOSGA023368, BGIOSGA023370, BGIOSGA023371, BGIOSGA023372, BGIOSGA023373, BGIOSGA023376, BGIOSGA023377, BGIOSGA023379, BGIOSGA023380, BGIOSGA023381, BGIOSGA023382, BGIOSGA023384, BGIOSGA023386, BGIOSGA023395, BGIOSGA023397, BGIOSGA023400, BGIOSGA023404, BGIOSGA023406, BGIOSGA023407, BGIOSGA023408, BGIOSGA023410, BGIOSGA023411, BGIOSGA023413,
BGIOSGA023416, BGIOSGA023421, BGIOSGA023422, BGIOSGA023423, BGIOSGA023425, BGIOSGA023426, BGIOSGA023428, BGIOSGA023429, BGIOSGA023430, BGIOSGA023431, BGIOSGA023432, BGIOSGA023433, BGIOSGA023436, BGIOSGA023437, BGIOSGA023438, BGIOSGA023444, BGIOSGA023446, BGIOSGA023447, BGIOSGA023448, BGIOSGA023449, BGIOSGA023450, BGIOSGA023451, BGIOSGA023455, BGIOSGA023461, BGIOSGA023464,
BGIOSGA023466, BGIOSGA023467, BGIOSGA023468, BGIOSGA023470, BGIOSGA023471, BGIOSGA023474, BGIOSGA023476, BGIOSGA023477, BGIOSGA023479, BGIOSGA023480, BGIOSGA023482, BGIOSGA023483, BGIOSGA023488, BGIOSGA023490, BGIOSGA023491, BGIOSGA023492, BGIOSGA023493, BGIOSGA023495, BGIOSGA023496, BGIOSGA023497, BGIOSGA023498, BGIOSGA023501, BGIOSGA023502, BGIOSGA023509, BGIOSGA023510,
BGIOSGA023511, BGIOSGA023515, BGIOSGA023517, BGIOSGA023519, BGIOSGA023522, BGIOSGA023524, BGIOSGA023525, BGIOSGA023533, BGIOSGA023534, BGIOSGA023535, BGIOSGA023536, BGIOSGA023537, BGIOSGA023540, BGIOSGA023542, BGIOSGA023544, BGIOSGA023547, BGIOSGA023549, BGIOSGA023550, BGIOSGA023551, BGIOSGA023552, BGIOSGA023553, BGIOSGA023558, BGIOSGA023559, BGIOSGA023560, BGIOSGA023562,
BGIOSGA023565, BGIOSGA023566, BGIOSGA023568, BGIOSGA023569, BGIOSGA023570, BGIOSGA023571, BGIOSGA023577, BGIOSGA023578, BGIOSGA023579, BGIOSGA023582, BGIOSGA023583, BGIOSGA023584, BGIOSGA023585, BGIOSGA023586, BGIOSGA023588, BGIOSGA023589, BGIOSGA023590, BGIOSGA023591, BGIOSGA023592, BGIOSGA023594, BGIOSGA023595, BGIOSGA023596, BGIOSGA023599, BGIOSGA023603, BGIOSGA023605,
BGIOSGA023607, BGIOSGA023609, BGIOSGA023611, BGIOSGA023613, BGIOSGA023616, BGIOSGA023618, BGIOSGA023620, BGIOSGA023621, BGIOSGA023623, BGIOSGA023625, BGIOSGA023626, BGIOSGA023627, BGIOSGA023630, BGIOSGA023635, BGIOSGA023642, BGIOSGA023646, BGIOSGA023647, BGIOSGA023652, BGIOSGA023653, BGIOSGA023655, BGIOSGA023656, BGIOSGA023658, BGIOSGA023659, BGIOSGA023664, BGIOSGA023667,
BGIOSGA023669, BGIOSGA023670, BGIOSGA023671, BGIOSGA023673, BGIOSGA023676, BGIOSGA023678, BGIOSGA023682, BGIOSGA023685, BGIOSGA023686, BGIOSGA023687, BGIOSGA023688, BGIOSGA023689, BGIOSGA023692, BGIOSGA023697, BGIOSGA023700, BGIOSGA023703, BGIOSGA023707, BGIOSGA023708, BGIOSGA023709, BGIOSGA023710, BGIOSGA023711, BGIOSGA023726, BGIOSGA023727, BGIOSGA023729, BGIOSGA023733,
BGIOSGA023735, BGIOSGA023737, BGIOSGA023738, BGIOSGA023739, BGIOSGA023741, BGIOSGA023742, BGIOSGA023745, BGIOSGA023747, BGIOSGA023751, BGIOSGA023754, BGIOSGA023755, BGIOSGA023758, BGIOSGA023759, BGIOSGA023761, BGIOSGA023763, BGIOSGA023764, BGIOSGA023765, BGIOSGA023767, BGIOSGA023771, BGIOSGA023772, BGIOSGA023773, BGIOSGA023774, BGIOSGA023776, BGIOSGA023778, BGIOSGA023780,
BGIOSGA023781, BGIOSGA023783, BGIOSGA023784, BGIOSGA023785, BGIOSGA023786, BGIOSGA023787, BGIOSGA023789, BGIOSGA023790, BGIOSGA023792, BGIOSGA023793, BGIOSGA023796, BGIOSGA023797, BGIOSGA023806, BGIOSGA023807, BGIOSGA023810, BGIOSGA023811, BGIOSGA023812, BGIOSGA023813, BGIOSGA023814, BGIOSGA023815, BGIOSGA023816, BGIOSGA023817, BGIOSGA023823, BGIOSGA023824, BGIOSGA023825,
BGIOSGA023828, BGIOSGA023829, BGIOSGA023833, BGIOSGA023834, BGIOSGA023835, BGIOSGA023840, BGIOSGA023844, BGIOSGA023845, BGIOSGA023846, BGIOSGA023847, BGIOSGA023849, BGIOSGA023851, BGIOSGA023853, BGIOSGA023857, BGIOSGA023859, BGIOSGA023860, BGIOSGA023862, BGIOSGA023863, BGIOSGA023866, BGIOSGA023867, BGIOSGA023868, BGIOSGA023869, BGIOSGA023871, BGIOSGA023875, BGIOSGA023876,
BGIOSGA023877, BGIOSGA023878, BGIOSGA023879, BGIOSGA023880, BGIOSGA023881, BGIOSGA023883, BGIOSGA023885, BGIOSGA023886, BGIOSGA023887, BGIOSGA023888, BGIOSGA023889, BGIOSGA023894, BGIOSGA023895, BGIOSGA023896, BGIOSGA023899, BGIOSGA023900, BGIOSGA023901, BGIOSGA023902, BGIOSGA023904, BGIOSGA023905, BGIOSGA023906, BGIOSGA023910, BGIOSGA023912, BGIOSGA023913, BGIOSGA023915,
BGIOSGA023917, BGIOSGA023918, BGIOSGA023920, BGIOSGA023921, BGIOSGA023922, BGIOSGA023924, BGIOSGA023926, BGIOSGA023930, BGIOSGA023931, BGIOSGA023934, BGIOSGA023936, BGIOSGA023939, BGIOSGA023940, BGIOSGA023941, BGIOSGA023942, BGIOSGA023945, BGIOSGA023950, BGIOSGA023951, BGIOSGA023957, BGIOSGA023958, BGIOSGA023962, BGIOSGA023963, BGIOSGA023966, BGIOSGA023967, BGIOSGA023968,
BGIOSGA023970, BGIOSGA023972, BGIOSGA023975, BGIOSGA023977, BGIOSGA023978, BGIOSGA023979, BGIOSGA023981, BGIOSGA023982, BGIOSGA023983, BGIOSGA023987, BGIOSGA023992, BGIOSGA023994, BGIOSGA023995, BGIOSGA023996, BGIOSGA023997, BGIOSGA023999, BGIOSGA024001, BGIOSGA024003, BGIOSGA024004, BGIOSGA024011, BGIOSGA024013, BGIOSGA024015, BGIOSGA024016, BGIOSGA024018, BGIOSGA024020,
BGIOSGA024024, BGIOSGA024026, BGIOSGA024029, BGIOSGA024034, BGIOSGA024035, BGIOSGA024037, BGIOSGA024044, BGIOSGA024045, BGIOSGA024047, BGIOSGA024049, BGIOSGA024050, BGIOSGA024051, BGIOSGA024053, BGIOSGA024054, BGIOSGA024056, BGIOSGA024057, BGIOSGA024059, BGIOSGA024060, BGIOSGA024061, BGIOSGA024062, BGIOSGA024064, BGIOSGA024067, BGIOSGA024070, BGIOSGA024073, BGIOSGA024074,
BGIOSGA024076, BGIOSGA024078, BGIOSGA024083, BGIOSGA024085, BGIOSGA024086, BGIOSGA024087, BGIOSGA024089, BGIOSGA024091, BGIOSGA024092, BGIOSGA024094, BGIOSGA024095, BGIOSGA024097, BGIOSGA024100, BGIOSGA024101, BGIOSGA024107, BGIOSGA024108, BGIOSGA024110, BGIOSGA024112, BGIOSGA024119, BGIOSGA024120, BGIOSGA024121, BGIOSGA024122, BGIOSGA024123, BGIOSGA024125, BGIOSGA024126,
BGIOSGA024127, BGIOSGA024128, BGIOSGA024133, BGIOSGA024137, BGIOSGA024138, BGIOSGA024140, BGIOSGA024141, BGIOSGA024143, BGIOSGA024146, BGIOSGA024152, BGIOSGA024160, BGIOSGA024169, BGIOSGA024172, BGIOSGA024173, BGIOSGA024178, BGIOSGA024185, BGIOSGA024186, BGIOSGA024188, BGIOSGA024189, BGIOSGA024193, BGIOSGA024194, BGIOSGA024196, BGIOSGA024198, BGIOSGA024199, BGIOSGA024202,
BGIOSGA024203, BGIOSGA024204, BGIOSGA024207, BGIOSGA024213, BGIOSGA024215, BGIOSGA024220, BGIOSGA024223, BGIOSGA024227, BGIOSGA024229, BGIOSGA024231, BGIOSGA024233, BGIOSGA024237, BGIOSGA024242, BGIOSGA024245, BGIOSGA024247, BGIOSGA024248, BGIOSGA024254, BGIOSGA024257, BGIOSGA024259, BGIOSGA024262, BGIOSGA024269, BGIOSGA024272, BGIOSGA024273, BGIOSGA024274, BGIOSGA024275,
BGIOSGA024280, BGIOSGA024282, BGIOSGA024284, BGIOSGA024285, BGIOSGA024286, BGIOSGA024287, BGIOSGA024289, BGIOSGA024290, BGIOSGA024291, BGIOSGA024293, BGIOSGA024298, BGIOSGA024300, BGIOSGA024301, BGIOSGA024303, BGIOSGA024306, BGIOSGA024311, BGIOSGA024312, BGIOSGA024321, BGIOSGA024324, BGIOSGA024329, BGIOSGA024330, BGIOSGA024336, BGIOSGA024337, BGIOSGA024338, BGIOSGA024340
